Organism: Mucuna pruriens. Proteins placed by automatic annotation (unreviewed entries).

Other members. Genes: LPXK (CR513_11857, A0A371HNR4)

Pathway: lipid IV(A) biosynthesis (glycolipid biosynthesis) in Mucuna pruriens.
